# Glyoxylate and dicarboxylate metabolism - Clostridium cf. saccharolyticum K10
KEGG pathway cso00630
Organism: Clostridium cf. saccharolyticum K10 (Prokaryotes > Bacteria > Clostridia > Lacrimispora)
Derived from the reference map by orthology, which does not show that the pathway is active here.
Class: Metabolism > Carbohydrate metabolism

Reactions
* 2-Phosphoglycolate => Glycolate. 2-Phosphoglycolate + H2O <=> Glycolate + Orthophosphate (R01334, EC 3.1.3.18). Catalysed by phosphoglycolate phosphatase: CLS_02700, CLS_17480, CLS_19810.
* Glycine => Ammonia. Glycine + Tetrahydrofolate + NAD+ <=> 5,10-Methylenetetrahydrofolate + Ammonia + CO2 + NADH + H+ (R01221, EC 1.4.1.27). Catalysed by glycine cleavage system P protein (glycine dehydrogenase) subunit 1: CLS_09070.
* L-Glutamate => L-Glutamine. ATP + L-Glutamate + Ammonia <=> ADP + Orthophosphate + L-Glutamine (R00253, EC 6.3.1.2). Catalysed by glutamine synthetase: CLS_13720, CLS_18950.
* D-Glycerate => 2-Phospho-D-glycerate. D-Glycerate + ATP <=> 2-Phospho-D-glycerate + ADP (R08572, EC 2.7.1.165). Catalysed by glycerate 2-kinase: CLS_11320.
